# Solute transport > carrier-mediated transport > MFS superfamily > organic anion transporter (OATP)

Organism: Brassica rapa
Source: MapMan bin assignment (PLAZA 5.0)

Genes assigned to this bin (2):
- BraA06t26062Z
- BraA06t26184Z

Identifier: 24.2.2.12
Parent bin: Solute transport > carrier-mediated transport > MFS superfamily
